# Lipid metabolism > glycerolipid biosynthesis > phosphatidylcholine > phosphotidyl-base N-methyltransferase

Organism: Prasinoderma coloniale
Source: MapMan bin assignment (PLAZA 5.0)

Genes assigned to this bin (1):
- PRCOL_00005528

Identifier: 5.2.5.2
Parent bin: Lipid metabolism > glycerolipid biosynthesis > phosphatidylcholine
